A KEGG organism pathway
Organism: Burkholderia savannae (Prokaryotes > Bacteria > Betaproteobacteria > Burkholderia)
The steps and any description are KEGG's general ones. This genome's genes are matched to them by orthology.

Reactions:
  1D-myo-Inositol 3-phosphate => myo-Inositol. 1D-myo-Inositol 3-phosphate + H2O <=> myo-Inositol + Orthophosphate (R01187, EC 3.1.3.25). Catalysed by myo-inositol-1(or 4)-monophosphatase: WS86_07320.
  1-Phosphatidyl-D-myo-inositol => Inositol 1-phosphate. 1-Phosphatidyl-D-myo-inositol + H2O <=> Inositol 1-phosphate + 1,2-Diacyl-sn-glycerol (R03332, EC 3.1.4.3). Catalysed by phospholipase C: WS86_17375, WS86_22560, WS86_25740, WS86_06475.
  Inositol 1-phosphate => myo-Inositol. Inositol 1-phosphate + H2O <=> myo-Inositol + Orthophosphate (R01185, EC 3.1.3.25). Catalysed by myo-inositol-1(or 4)-monophosphatase: WS86_07320.
  myo-Inositol <=> 2,4,6/3,5-Pentahydroxycyclohexanone. myo-Inositol + NAD+ <=> 2,4,6/3,5-Pentahydroxycyclohexanone + NADH + H+ (R01183, EC 1.1.1.18). Catalysed by myo-inositol 2-dehydrogenase / D-chiro-inositol 1-dehydrogenase: WS86_10910, WS86_10915.
  2,4,6/3,5-Pentahydroxycyclohexanone <=> 3D-3,5/4-Trihydroxycyclohexane-1,2-dione. 2,4,6/3,5-Pentahydroxycyclohexanone <=> 3D-3,5/4-Trihydroxycyclohexane-1,2-dione + H2O (R02782, EC 4.2.1.44). Catalysed by inosose dehydratase: WS86_10950.
  3D-3,5/4-Trihydroxycyclohexane-1,2-dione => 5-Deoxy-D-glucuronate. 3D-3,5/4-Trihydroxycyclohexane-1,2-dione + H2O <=> 5-Deoxy-D-glucuronate (R08603, EC 3.7.1.22). Catalysed by 3D-(3,5/4)-trihydroxycyclohexane-1,2-dione acylhydrolase (decyclizing): WS86_10945.
  5-Deoxy-D-glucuronate <=> 2-Deoxy-5-keto-D-gluconic acid (R08503, EC 5.3.1.30). Catalysed by 5-deoxy-glucuronate isomerase: WS86_10955.
  2-Deoxy-5-keto-D-gluconic acid => 2-Deoxy-5-keto-D-gluconic acid 6-phosphate. 2-Deoxy-5-keto-D-gluconic acid + ATP <=> 2-Deoxy-5-keto-D-gluconic acid 6-phosphate + ADP (R05661, EC 2.7.1.92). Catalysed by 5-dehydro-2-deoxygluconokinase: WS86_10940.
  3-Oxopropanoate => Acetyl-CoA. 3-Oxopropanoate + CoA + NAD+ <=> Acetyl-CoA + CO2 + NADH + H+ (R00705, EC 1.2.1.18, 1.2.1.27). Catalysed by malonate-semialdehyde dehydrogenase (acetylating) / methylmalonate-semialdehyde dehydrogenase: WS86_21700, WS86_22435, WS86_00880.
  3-Oxopropanoate => Acetyl-CoA. 3-Oxopropanoate + CoA + NADP+ <=> Acetyl-CoA + CO2 + NADPH + H+ (R00706, EC 1.2.1.18). Catalysed by malonate-semialdehyde dehydrogenase (acetylating) / methylmalonate-semialdehyde dehydrogenase: WS86_21700, WS86_22435, WS86_00880.
  Glycerone phosphate => D-Glyceraldehyde 3-phosphate. D-Glyceraldehyde 3-phosphate <=> Glycerone phosphate (R01015, EC 5.3.1.1). Catalysed by triosephosphate isomerase (TIM): WS86_12770.
  myo-Inositol 4-phosphate => myo-Inositol. myo-Inositol 4-phosphate + H2O <=> myo-Inositol + Orthophosphate (R01186, EC 3.1.3.25). Catalysed by myo-inositol-1(or 4)-monophosphatase: WS86_07320.
  D-Glucose 6-phosphate <=> 1D-myo-Inositol 3-phosphate (R07324, EC 5.5.1.4). Catalysed by myo-inositol-1-phosphate synthase: WS86_29470.
  1D-chiro-Inositol <=> 1-Keto-D-chiro-inositol. 1D-chiro-Inositol + NAD+ <=> 1-Keto-D-chiro-inositol + NADH + H+ (R09951, EC 1.1.1.369). Catalysed by myo-inositol 2-dehydrogenase / D-chiro-inositol 1-dehydrogenase: WS86_10910, WS86_10915.

Name of this pathway: Inositol phosphate metabolism - Burkholderia savannae
KEGG pathway bsav00562
Class: Metabolism > Carbohydrate metabolism
